Coenzyme metabolism > chlorophyll metabolism > chlorophyll biosynthesis > Mg-protoporphyrin IX O-methyltransferase (CHLM)
Aegilops tauschii, MapMan bin assignment (PLAZA 5.0)

Identifier: 7.13.1.2
Parent bin: Coenzyme metabolism > chlorophyll metabolism > chlorophyll biosynthesis

Genes assigned to this bin (1):
- AET7Gv20163700
